Organism: Buceros rhinoceros silvestris. Proteins placed by automatic annotation (unreviewed entries).

Member: small monomeric GTPase (EC 3.6.5.2). Genes: N320_10115 (A0A091GVG3), N320_05357 (A0A091HIW3)
  GTP + H2O = GDP + phosphate + H(+) [RHEA:19669]
Member: non-specific serine/threonine protein kinase (EC 2.7.11.1). Genes: N320_07528 (A0A091H9U9)
  L-threonyl-[protein] + ATP = O-phospho-L-threonyl-[protein] + ADP + H(+) [RHEA:46608]
  L-seryl-[protein] + ATP = O-phospho-L-seryl-[protein] + ADP + H(+) [RHEA:17989]
Other members. Genes: N320_12709 (A0A091GLC4), N320_12719 (A0A091GN77), N320_03336 (A0A091GNC1), N320_05154 (A0A091GNF2), N320_07133 (A0A091GQ41), N320_01927 (A0A091GR88), N320_07373 (A0A091GRG3), N320_13212 (A0A091GRJ6), N320_13140 (A0A091GRR2), N320_06288 (A0A091GSP5), N320_04529 (A0A091GTV8), N320_08522 (A0A091GUM1), N320_10301 (A0A091GVJ6), N320_09861 (A0A091GVN6), N320_09122 (A0A091GX51), N320_04077 (A0A091GX59), N320_09801 (A0A091GXG3), N320_11070 (A0A091GXG7), N320_00611 (A0A091GY02), N320_05050 (A0A091GYD8), N320_09862 (A0A091GYN0), N320_11506 (A0A091GZ32), N320_11982 (A0A091GZP1), N320_02744 (A0A091H1P7), N320_07065 (A0A091H1U8), N320_07591 (A0A091H1Y9), N320_08436 (A0A091H397), N320_09688 (A0A091H481), N320_05787 (A0A091H572), N320_02133 (A0A091H653), N320_09086 (A0A091H6J1), N320_04079 (A0A091H7E2), N320_09046 (A0A091H7G7), N320_11453 (A0A091H7N8), N320_06728 (A0A091H820), N320_12756 (A0A091H8G7), N320_13251 (A0A091H912), N320_00989 (A0A091H9E6), N320_03696 (A0A091H9P7), N320_12046 (A0A091H9T7), N320_12865 (A0A091HA49), N320_00298 (A0A091HA85), N320_09335 (A0A091HAB7), N320_10664 (A0A091HAZ6), N320_12031 (A0A091HB83), N320_06908 (A0A091HBB0), N320_03010 (A0A091HBG7), N320_08129 (A0A091HC00), N320_01810 (A0A091HCN5), N320_13240 (A0A091HDC1), N320_12780 (A0A091HDV5), N320_07364 (A0A091HF15), N320_08174 (A0A091HFB7), N320_02202 (A0A091HFX0), N320_08685 (A0A091HG04), N320_10810 (A0A091HHJ0), N320_12716 (A0A091HHV0), N320_04062 (A0A091HHX0), N320_03478 (A0A091HI31), N320_04903 (A0A091HIB3), N320_01735 (A0A091HIH3), N320_06305 (A0A091HM07), N320_01612 (A0A091HMJ2), N320_02247 (A0A091HP33), N320_05253 (A0A091HRW0), N320_01156 (A0A091HS26), N320_11832 (A0A091HSP5), N320_08811 (A0A091HU73), N320_05596 (A0A091HWB7), N320_09503 (A0A091HY39), N320_11463 (A0A091HZS6), N320_01016 (A0A091HZX6), N320_02448 (A0A091HZZ9), N320_05835 (A0A091I084), N320_01491 (A0A091I2H9), N320_12763 (A0A091I5L3)

Pathway: protein ubiquitination (protein modification) in Buceros rhinoceros silvestris.
